Organism: Homo sapiens

Predicted complexes listed under this subunit:
1. [this subunit], FBXO9 [hu.MAP3]
2. [this subunit], CORO1B [hu.MAP2]
3. [this subunit], SLC25A48 [hu.MAP3]
4. [this subunit], IGFBP2, DEFA1 [hu.MAP3]
5. [this subunit], TRAF7, SLC25A48 [hu.MAP3]
6. [this subunit], TRAF7, SLC25A48, CYTH4 [hu.MAP3]
7. [this subunit], PRDX2, PRDX1, KRTAP13-2 [hu.MAP3]
8. [this subunit], EPHA2, FARSB, FARSA [Havugimana2012]
9. [this subunit], CORO1A, USP5, AFDN, CORO1B [hu.MAP2]

Subunit: EEF2